Organism: Zea mays CML333
Source: MaizeGDB_E2P2_CML333 E2P2 pathway table (computationally predicted pathway/genome database)

Reactions in order:
1. (2E,6E)-farnesyl diphosphate + 7 3-methylbut-3-en-1-yl diphosphate => all-trans-decaprenyl diphosphate + 7 diphosphate (EC 2.5.1.91)
   no enzyme is linked to this step in the database
2. all-trans-decaprenyl diphosphate + 4-hydroxybenzoate => 3-decaprenyl-4-hydroxybenzoate + diphosphate (EC 2.5.1.39)
   enzyme: 4-hydroxybenzoate polyprenyltransferase, encoded by Zm00026ab192800
3. 3-decaprenyl-4-hydroxybenzoate + dioxygen + NADPH + H+ => 3,4-dihydroxy-5-all-trans-decaprenylbenzoate + H2O + NADP+ (EC 1.14.13)
   no enzyme is linked to this step in the database
4. S-adenosyl-L-methionine + 3,4-dihydroxy-5-all-trans-decaprenylbenzoate => H+ + 3-methoxy-4-hydroxy-5-all-trans-decaprenylbenzoate + S-adenosyl-L-homocysteine (EC 2.1.1.114)
   enzyme: polyprenyldihydroxybenzoate methyltransferase, encoded by Zm00026ab351290, Zm00026ab351310, Zm00026ab351320, Zm00026ab351330, Zm00026ab351340, Zm00026ab351360, Zm00026ab351370, Zm00026ab351380, Zm00026ab351530, Zm00026ab351550, Zm00026ab379810
5. H+ + 3-methoxy-4-hydroxy-5-all-trans-decaprenylbenzoate => 6-(all-trans-decaprenyl)-2-methoxy-phenol + CO2 (EC 4.1.1)
   no enzyme is linked to this step in the database
6. 6-(all-trans-decaprenyl)-2-methoxy-phenol + dioxygen + NADPH + H+ => all trans-decaprenyl-2-methoxy-6-1,4-benzoquinol + H2O + NADP+ (EC 1.14.13)
   no enzyme is linked to this step in the database
7. S-adenosyl-L-methionine + all trans-decaprenyl-2-methoxy-6-1,4-benzoquinol => H+ + 6-methoxy-3-methyl-2-all-trans-decaprenyl-1,4-benzoquinol + S-adenosyl-L-homocysteine (EC 2.1.1.201)
   enzyme: 2-methoxy-6-polyprenyl-1,4-benzoquinol methylase, encoded by Zm00026ab031920, Zm00026ab230330, Zm00026ab365370, Zm00026ab400250
8. 6-methoxy-3-methyl-2-all-trans-decaprenyl-1,4-benzoquinol + dioxygen + a reduced two electron carrier => 3-demethylubiquinol-10 + H2O + an oxidized electron carrier (EC 1.14.99.60)
   no enzyme is linked to this step in the database
9. S-adenosyl-L-methionine + 3-demethylubiquinol-10 => H+ + ubiquinol-10 + S-adenosyl-L-homocysteine (EC 2.1.1.64)
   enzyme: 3-demethylubiquinol 3-O-methyltransferase, encoded by Zm00026ab351290, Zm00026ab351310, Zm00026ab351320, Zm00026ab351330, Zm00026ab351340, Zm00026ab351360, Zm00026ab351370, Zm00026ab351380, Zm00026ab351530, Zm00026ab351550, Zm00026ab379810

Genes (16): Zm00026ab192800, Zm00026ab351290, Zm00026ab351310, Zm00026ab351320, Zm00026ab351330, Zm00026ab351340, Zm00026ab351360, Zm00026ab351370, Zm00026ab351380, Zm00026ab351530, Zm00026ab351550, Zm00026ab379810, Zm00026ab031920, Zm00026ab230330, Zm00026ab365370, Zm00026ab400250

The pathway described above is: ubiquinol-10 biosynthesis (eukaryotic)

Identifier: PWY-5872
Synonyms: Q10 biosynthesis; ubiquinone-10 biosynthesis (eukaryotic)
Pathway class: Ubiquinol Biosynthesis
Evidence in the reference record: computational

Summary (from the reference record of this pathway):
Summary from MetaCyc: General Background Ubiquinone (also known as coenzyme Q) is an isoprenoid quinone that functions as an electron carrier in membranes. In eukaryotes ubiquinone is found mostly within the inner mitochondrial membrane, where it functions in respiratory electron transport, transferring two electrons from either complex I (NADH dehydrogenase) or complex II (succinate-ubiquinone reductase) to complex III (bc1 complex). The quinone nucleus of ubiquinone is derived directly from 4-hydroxybenzoate, while the isoprenoid subunits of the polyisoprenoid tail are synthesized via the methylerythritol phosphate pathway I, which feeds isoprene units into the Polyprenyl Biosynthesis pathways. The number of isoprenoid subunits in the ubiquinone side chain vary in different species. For example, Saccharomyces cerevisiae has 6 such subunits, Escherichia coli K12 has 8, rat and mouse have 9, and Homo sapiens has 10. The ubiquinones are often named according to the number of carbons in the side chain (e.g. ubi-30) or the number of isoprenoid subunits (e.g. Q-10). Following addition of the polyprenyl tail, the product (4-hydroxy-3-polyprenylbenzoate), is processed in three steps, namely decarboxylation, oxidation, and methylation. The prokaryotic and eukaryotic pathways differ in the order of these steps: in eukaryotes the compound is oxidized and methylated prior to decarboxylation; in prokaryotes the compound is first decarboxylated, followed by oxidation and methylation. The ubiquinone biosynthesis pathway has been elucidated primarily by the use of mutant strains that accumulate pathway intermediates; some of the enzymes in this pathway have not been biochemically characterized. About This Pathway ubiquinone-10 (Q-10) is the main quinone in many eukaryotic organisms, including humans. Lower eukaryotes that were reported to contain Q-10 include the mold Neurospora crassa [PMID 13673033], the fission yeast Schizosaccharomyces pombe [PMID 9133618, 14519123], many species of smut fungi from the genus Ustilago and related species, such as Graphiola phoenicis and Tilletia caries, and fungi belonging to the orders Onygenales and Eurotiales [PMID 10768477]. Higher eukaryotes that are known to synthesize Q-10 include green plants, such as Spinacia oleracea (spinach), Medicago sativa (alfalfa), Solanum tuberosum (potato) and Zea mays (corn) [PMID 13673033], insects, such as the Lepitopteran Sphinx ligustri, the hawk-moth Agrius cingulata and the Cleopteran Coccinella [PMID 13713121], amphibians (such as the bull frog Rana catesbeiana) [PMID 13673033], birds (such as the chicken Gallus gallus) [PMID 13673033], and mammals, including Bos taurus (cow), Ovis aries (sheep), Sus scrofa (pig) and humans [PMID 13673033]. For the biosynthesis of Q-10 in prokaryotes, see ubiquinol-10 biosynthesis (prokaryotic).
